Organism: Thelazia callipaeda. Proteins placed by automatic annotation (unreviewed entries).

Sub-pathway: CTP from cytidine
Step 1 of 3: uridine/cytidine kinase (EC 2.7.1.48). Genes: TCLT_LOCUS5701 (A0A0N5CZ13)
  uridine + ATP = UMP + ADP + H(+) [RHEA:16825]
  cytidine + ATP = CMP + ADP + H(+) [RHEA:24674]
Step 1 of 3: uridine/cytidine kinase (EC 2.7.1.48). Genes: TCLT_LOCUS6495 (A0A0N5D105)
  cytidine + ATP = CMP + ADP + H(+) [RHEA:24674]
  uridine + ATP = UMP + ADP + H(+) [RHEA:16825]

Pathway: CTP biosynthesis via salvage pathway (pyrimidine metabolism) in Thelazia callipaeda.
